Endocytosis - Dendronephthya gigantea (soft corals)
KEGG pathway dgt04144
Organism: Dendronephthya gigantea (soft corals) (Eukaryotes > Animals > other Eumetazoa > Cnidarians)
Derived from the reference map by orthology, which does not show that the pathway is active here.
Class: Cellular Processes > Transport and catabolism

Endocytosis is a mechanism for cells to remove ligands, nutrients, and plasma membrane (PM) proteins, and lipids from the cell surface, bringing them into the cell interior. Transmembrane proteins entering through clathrin-dependent endocytosis (CDE) have sequences in their cytoplasmic domains that bind to the APs (adaptor-related protein complexes) and enable their rapid removal from the PM. In addition to APs and clathrin, there are numerous accessory proteins including dynamin. Depending on the various proteins that enter the endosome membrane, these cargoes are sorted to distinct destinations. Some cargoes, such as nutrient receptors, are recycled back to the PM. Ubiquitylated membrane proteins, such as activated growth-factor receptors, are sorted into intraluminal vesicles and eventually end up in the lysosome lumen via multivesicular endosomes (MVEs). There are distinct mechanisms of clathrin-independent endocytosis (CIE) depending upon the cargo and the cell type.

## Interactions and regulation (reference wiring, genes placed by orthology)
114525739 [TGFBR1]/114541822 [TGFBR1] phosphorylates 114525388 [SMAD3].
The complex of 114540560 [SH3GL]/114518923 [SH3GLB1] + 114524433 [CBL] binds 114526313 [FGFR2] group (114526313 [FGFR2], 114538025 [FGFR2], 114533984 [FGFR4], 114519777 [IGF1R], 114534122 [IGF1R]).
The complex of 114519618 [EPN] + 114526327 [EPS15] binds 114526313 [FGFR2] group.
114524433 [CBL] group (114524433 [CBL], 114522650 [NEDD4], 114522379 [MDM2], 114526503 [TRAF6], 114527425 [TRAF6], 114538434 [RNF41], 114538454 [RNF41], 114542896 [RNF41], 114545066 [RNF41], 114516894 [WWP1]) ubiquitinates 114526313 [FGFR2] group.
114517526 [EHD3] binds 114521971 [RBSN]/114535711 [RBSN].
114533816 [VPS45] binds 114521971 [RBSN]/114535711 [RBSN].
114538370 [CHMP5] binds 114516638 [VPS4]/114516750 [VPS4].
114516638 [VPS4]/114516750 [VPS4] binds 114537550 [VTA1].
114516189 [CHMP7] binds 114516776 [CHMP4A_B].
114516776 [CHMP4A_B] binds 114517032 [PDCD6IP].
114516887 [CHMP1]/114537561 [CHMP1] binds the complex of 114516638 [VPS4]/114516750 [VPS4] + 114537550 [VTA1] and 114531625 [CHMP2A]/114533146 [CHMP2B].
114532046 [HGS]/114541476 [HGS] binds 114528614 [STAM].
114533631 [FAM125] binds 114517032 [PDCD6IP].

## Genes
114537757: ADP-ribosylation factor 6 [K07941]
114537946: ADP-ribosylation factor 6 [K07941]
114525494: phosphatidylinositol 4-phosphate 5-kinase type-1 alpha-like isoform X1 [K00889; EC 2.7.1.68]
114521076: phospholipase D1-like [K01115; EC 3.1.4.4]
114525231: phospholipase D zeta 2-like [K01115; EC 3.1.4.4]
114525232: phospholipase D zeta 1-like [K01115; EC 3.1.4.4]
114532801: phospholipase D1-like isoform X1 [K01115; EC 3.1.4.4]
114533685: dynamin-1-like isoform X1 [K01528; EC 3.6.5.5]
114518918: clathrin light chain A-like [K04644]
114520410: clathrin heavy chain 1-like [K04646]
114538230: clathrin heavy chain 1-like [K04646]
114526505: AP-2 complex subunit alpha-2-like [K11824]
114527364: AP-2 complex subunit alpha-2-like [K11824]
114518406: AP-2 complex subunit mu-like [K11826]
114517856: AP-2 complex subunit sigma [K11827]
114525739: TGF-beta receptor type-1-like [K04674; EC 2.7.11.30]
114541822: TGF-beta receptor type-1-like [K04674; EC 2.7.11.30]
114526218: zinc finger FYVE domain-containing protein 16-like [K04679]
114525388: mothers against decapentaplegic homolog 3-like isoform X1 [K23605]
114526313: fibroblast growth factor receptor 2-like [K05093; EC 2.7.10.1]
114538025: fibroblast growth factor receptor 2-like [K05093; EC 2.7.10.1]
114533984: fibroblast growth factor receptor 4-like [K05095; EC 2.7.10.1]
114519777: insulin-like growth factor 1 receptor [K05087; EC 2.7.10.1]
114534122: insulin-like peptide receptor [K05087; EC 2.7.10.1]
114524433: E3 ubiquitin-protein ligase CBL-B-B-like [K04707; EC 2.3.2.27]
114540560: endophilin-A2-like [K11247]
114518923: endophilin-B1-like [K11248]
114519936: amphiphysin-like [K12562]
114519618: epsin-1-like [K12471]
114526327: epidermal growth factor receptor substrate 15-like 1 isoform X1 [K12472]
114522004: spartin-like [K19366]
114522650: E3 ubiquitin-protein ligase NEDD4-like [K10591; EC 2.3.2.26]
114522379: uncharacterized protein LOC114522379 [K06643; EC 2.3.2.27]
114526503: TNF receptor-associated factor 6-like [K03175; EC 2.3.2.27]
114527425: TNF receptor-associated factor 6-like [K03175; EC 2.3.2.27]
114538434: E3 ubiquitin-protein ligase NRDP1-like [K11981; EC 2.3.2.27]
114538454: E3 ubiquitin-protein ligase NRDP1-like [K11981; EC 2.3.2.27]
114542896: E3 ubiquitin-protein ligase NRDP1-like [K11981; EC 2.3.2.27]
114545066: E3 ubiquitin-protein ligase NRDP1-like [K11981; EC 2.3.2.27]
114516894: NEDD4-like E3 ubiquitin-protein ligase WWP1 [K05633; EC 2.3.2.26]
114516158: low density lipoprotein receptor adapter protein 1-like [K12474]
114524935: uncharacterized protein LOC114524935 isoform X1 [K12474]
114537947: low density lipoprotein receptor adapter protein 1-like [K12474]
114538288: beta-adrenergic receptor kinase 2-like [K00910; EC 2.7.11.15]
114515746: G protein-coupled receptor kinase 5-like isoform X1 [K08291; EC 2.7.11.16]
114524755: beta-arrestin-1-like [K04439]
114525322: uncharacterized protein LOC114525322 [K23612]
114536327: neural Wiskott-Aldrich syndrome protein-like [K23612]
114544108: uncharacterized protein LOC114544108 [K23612]
114532517: actin-related protein 2-B [K17260]
114525722: actin-related protein 3 [K18584]
114541823: actin-related protein 3 [K18584]
114519375: actin-related protein 2/3 complex subunit 1A-like [K05757]
114522425: actin-related protein 2/3 complex subunit 2-like [K05758]
114520586: actin-related protein 2/3 complex subunit 3-like [K05756]
114517299: actin-related protein 2/3 complex subunit 4 [K05755]
114530379: actin-related protein 2/3 complex subunit 5-A-like [K05754]
114518608: basic salivary proline-rich protein 2-like [K19475]
114517503: heat shock cognate 71 kDa protein-like [K03283]
114521990: WASH complex subunit 4-like [K18465]
114525409: WASH complex subunit 5-like [K18464]
114524694: WASH complex subunit 2-like [K18462]
114519995: WASH complex subunit 1-like [K18461]
114531727: WASH complex subunit 3-like [K18463]
114521766: F-actin-capping protein subunit alpha-1-like [K10364]
114518396: F-actin-capping protein subunit beta-like [K10365]
114520509: vacuolar protein sorting-associated protein 29 [K18467]
114523196: vacuolar protein sorting-associated protein 26B-like [K18466]
114516900: vacuolar protein sorting-associated protein 35-like [K18468]
114538352: sorting nexin-3-like [K17918]
114537773: STAM-binding protein-like A [K11866; EC 3.4.19.12]
114537941: STAM-binding protein-like A [K11866; EC 3.4.19.12]
114521780: ras-related protein rab7 [K07897; EC 3.6.5.2]
114532046: hepatocyte growth factor-regulated tyrosine kinase substrate-like [K12182]
114541476: hepatocyte growth factor-regulated tyrosine kinase substrate-like [K12182]
114528614: signal transducing adapter molecule 1-like [K04705]
114523108: uncharacterized protein LOC114523108 [K12183]
114531737: tumor susceptibility gene 101 protein-like [K12183]
114533631: uncharacterized protein LOC114533631 [K12186]
114521408: vacuolar protein sorting-associated protein 28 homolog [K12184]
114533736: LOW QUALITY PROTEIN: vacuolar protein sorting-associated protein 28 homolog [K12184]
114520570: vacuolar protein sorting-associated protein 37C-like [K12185]
114528208: vacuolar protein sorting-associated protein 37A-like [K12185]
114540078: vacuolar-sorting protein SNF8-like [K12188]
114521649: vacuolar protein-sorting-associated protein 36-like [K12190]
114542068: vacuolar protein-sorting-associated protein 36-like [K12190]
114525794: vacuolar protein-sorting-associated protein 25-like [K12189]
114536030: charged multivesicular body protein 6-like isoform X1 [K12195]
114516776: charged multivesicular body protein 4c-like [K12194]
114516014: charged multivesicular body protein 3-like [K12193]
114531625: charged multivesicular body protein 2a-like [K12191]
114533146: charged multivesicular body protein 2b-like [K12192]
114516189: charged multivesicular body protein 7-like [K15053]
114516638: protein SUPPRESSOR OF K(+) TRANSPORT GROWTH DEFECT 1-like [K12196]
114516750: vacuolar protein sorting-associated protein 4B-like isoform X1 [K12196]
114537550: vacuolar protein sorting-associated protein VTA1 homolog [K12199]
114516887: charged multivesicular body protein 1a-like [K12197]
114537561: charged multivesicular body protein 1b-like [K12197]
114538370: charged multivesicular body protein 5-like [K12198]
114517455: IST1 homolog [K19476]
114517032: programmed cell death 6-interacting protein-like [K12200]
114534452: maspardin-like isoform X1 [K19367]
114534207: cation-independent mannose-6-phosphate receptor-like [K06564]
114534998: cation-independent mannose-6-phosphate receptor-like isoform X1 [K06564]
114522691: sorting nexin-2-like [K17917]
114537574: sorting nexin-5-like [K17920]
114521664: ras-like GTP-binding protein rhoA [K04513]
114521845: ras-like GTP-binding protein Rho1 [K04513]
114521846: rho-related GTP-binding protein RhoA-B-like [K04513]
114533481: ras-like GTP-binding protein Rho1 [K04513]
114536492: GTP-binding protein rhoA-like [K04513]
114524835: folate receptor beta-like [K13649]
114517526: EH domain-containing protein 1-like [K12476]
114530601: early endosome antigen 1-like [K12478]
114517567: ras-related protein Rab-5C-like [K07888, K07889]
114520369: rab GTPase-binding effector protein 1-like [K12480]
114521971: rabenosyn-5-like [K12481]
114535711: vacuolar segregation protein PEP7-like [K12481]
114531124: RUN and FYVE domain-containing protein 2-like [K12482]
114533816: vacuolar protein sorting-associated protein 45-like [K12479]
114519945: sorting nexin-4-like [K17919]
114516574: ras-related protein Rab-22A-like [K07891]
114525404: ras-related protein Rab-10-like [K07903]
114525272: ras-related protein Rab-8A-like [K07901]
114520502: ras-related protein Rab-35-like [K07876]
114525256: ras-related protein Rab-11A [K07904]
114525991: protrudin-like isoform X1 [K19368]
114538173: protrudin-like isoform X1 [K19368]
114540387: kinesin heavy chain-like [K10396; EC 5.6.1.3]
114539431: rab11 family-interacting protein 3-like [K12485]
114540716: uncharacterized protein LOC114540716 isoform X1 [K04237]
114516604: partitioning defective protein 6-like [K06093]
114518391: protein kinase C iota type-like isoform X1 [K06069; EC 2.7.11.13]
114518088: cell division control protein 42 homolog [K04393]
114522324: cell division control protein 42 homolog [K04393]
114528822: stromal membrane-associated protein 1-like [K12486]
114523744: ARF GTPase-activating protein GIT2-like isoform X1 [K12487]
114528473: arf-GAP with SH3 domain, ANK repeat and PH domain-containing protein 2-like isoform X1 [K12488]
114518285: arf-GAP with coiled-coil, ANK repeat and PH domain-containing protein 2-like [K12489]
114531890: arf-GAP with Rho-GAP domain, ANK repeat and PH domain-containing protein 1-like [K18439]
114527995: arf-GAP with GTPase, ANK repeat and PH domain-containing protein 1-like isoform X1 [K12491]
114527869: ADP-ribosylation factor GTPase-activating protein 1-like [K12492]
114544774: ADP-ribosylation factor GTPase-activating protein 1-like [K12492]
114531765: ADP-ribosylation factor GTPase-activating protein 2-like [K12493]
114531070: PH and SEC7 domain-containing protein 1-like [K12494]
114537915: PH and SEC7 domain-containing protein 2-like [K12494]
114521748: IQ motif and SEC7 domain-containing protein 2-like isoform X1 [K12495]
114519523: cytohesin-1-like isoform X1 [K18441]
114528623: pleckstrin homology domain-containing family A member 1-like [K18441]
114528837: brefeldin A-inhibited guanine nucleotide-exchange protein 1-like [K18442]
114528563: Golgi-specific brefeldin A-resistance guanine nucleotide exchange factor 1-like [K18443]
114519966: ADP-ribosylation factor-like [K07937]
114524183: ADP-ribosylation factor 1 [K07937]
114528151: ADP-ribosylation factor 1-like 2 [K07937]
114533532: ADP-ribosylation factor 4-like [K07939]
